# Potri.005G125600 targets

Organism: Populus trichocarpa
Source: PlantRegMap
Method: promoter motif matches that lie in conserved elements or pass the FunTFBS conservation filter

Targets with a functional binding site (FunTFBS) (30):
Potri.001G020500, Potri.002G051300, Potri.002G086500, Potri.002G102700, Potri.002G218000, Potri.003G076800, Potri.003G155300, Potri.004G127200, Potri.004G213500, Potri.005G188000, Potri.005G188200, Potri.006G017700, Potri.006G167900, Potri.006G277100, Potri.007G025300, Potri.008G203400, Potri.010G192900, Potri.011G155400, Potri.012G010800, Potri.012G013600, Potri.012G132700, Potri.013G046600, Potri.013G081100, Potri.013G083000, Potri.013G127800,
Potri.015G134100, Potri.016G009200, Potri.017G060400, Potri.019G082900, Potri.T130400

Targets with a motif in a conserved element (64):
Potri.001G027400, Potri.001G031400, Potri.001G101200, Potri.001G199700, Potri.001G235200, Potri.001G258700, Potri.002G041200, Potri.002G106400, Potri.002G117600, Potri.002G143600, Potri.002G148600, Potri.003G133300, Potri.003G144900, Potri.003G171400, Potri.003G214100, Potri.005G052000, Potri.005G116800, Potri.005G171400, Potri.005G221900, Potri.006G140600, Potri.006G203800, Potri.006G267500, Potri.007G035200, Potri.007G093500, Potri.007G102400,
Potri.007G146500, Potri.008G046900, Potri.008G064400, Potri.008G089000, Potri.008G175200, Potri.008G181400, Potri.009G009300, Potri.009G027100, Potri.009G048700, Potri.009G120800, Potri.009G143700, Potri.010G144700, Potri.010G157900, Potri.010G160200, Potri.010G161500, Potri.010G166200, Potri.012G015700, Potri.013G000300, Potri.013G028700, Potri.013G051700, Potri.013G067000, Potri.013G074700, Potri.013G112800, Potri.013G139600, Potri.014G070000,
Potri.014G100100, Potri.014G103100, Potri.015G021900, Potri.015G039600, Potri.015G096000, Potri.016G025200, Potri.017G040200, Potri.018G051200, Potri.018G080100, Potri.018G080800, Potri.018G131500, Potri.019G004200, Potri.T078600, Potri.T151900
